AGORA2 Paenibacillus daejeonensis DSM 15491: Methionine and cysteine metabolism
Organism: Paenibacillus daejeonensis DSM 15491
27 reactions and 42 genes.
Reactions are grouped by the subsystem they have in other AGORA2 strains.

reaction | equation | compartment | EC | gene rule | PMID
5MTHCYST: Methyltransferase | 5 Methyltetrahydropteroyltri L glutamate + S-Adenosyl-L-homocysteine + H+ <-> S-Adenosyl-L-methionine + Tetrahydropteroyltri L glutamate | cytoplasm | 2.1.1.- | g.29647.CDS.1435 | -
AHC: Adenosylhomocysteinase | S-Adenosyl-L-homocysteine + H2O <-> Adenosine + L-homocysteine | cytoplasm | 3.3.1.1 | g.29647.CDS.5564 or g.29647.CDS.3580 or g.29647.CDS.3699 or g.29647.CDS.3246 | -
AHSERL3: O-Acetyl-L-homoserine acetate-lyase | O-Acetyl-L-homoserine + Reduced thioredoxin + thiosulfate(2-) <-> Acetate + H+ + L-homocysteine + Sulfite + Oxidized thioredoxin | cytoplasm | 2.5.1.49 | 1122917.3.peg.5945 | -
CYSS3r: cysteine synthase (Thiosulfate) | O-Acetyl-L-serine + Reduced thioredoxin + thiosulfate(2-) <-> Acetate + L-cysteine + H+ + Sulfite + Oxidized thioredoxin | cytoplasm | 2.5.1.47 | 1122917.3.peg.3099 or 1122917.3.peg.3282 or 1122917.3.peg.3550 or 1122917.3.peg.441 or 1122917.3.peg.51 or 1122917.3.peg.840 | -
METB1: O-Acetyl-L-homoserine succinate-lyase (adding cysteine) | O-Acetyl-L-homoserine + L-cysteine -> Acetate + L-cystathionine + H+ | cytoplasm | 2.5.1.48 | 1122917.3.6296.peg | -
CYSTL: cystathionine b-lyase | L-cystathionine + H2O -> L-homocysteine + Ammonium + Pyruvate | cytoplasm | 4.4.1.8 | 1122917.3.2484_12.peg | -
CYSTS: Cystathionine Beta-Synthase | L-homocysteine + L-serine -> L-cystathionine + H2O | cytoplasm | 4.2.1.22 | 1122917.3.3099_5.peg or 1122917.3.3282_5.peg or 1122917.3.3550_5.peg or 1122917.3.441_5.peg or 1122917.3.51_5.peg or 1122917.3.840_5.peg | -
SHSL1r: O-succinylhomoserine lyase reversible | L-cysteine + O-Succinyl-L-homoserine <-> L-cystathionine + H+ + Succinate | cytoplasm | 4.2.99.9 | 1122917.3.peg.6296 | -
METS: Methionine Synthase | 5-Methyltetrahydrofolate + L-homocysteine -> H+ + L-methionine + 5,6,7,8-Tetrahydrofolate | cytoplasm | 2.1.1.13 | 1122917.3.4376.peg | -
METAT: Methionine Adenosyltransferase | ATP + H2O + L-methionine -> S-Adenosyl-L-methionine + phosphate + Diphosphate | cytoplasm | 2.5.1.6 | g.29647.CDS.1414 | -
METSOXR1r: L-methionine-S-oxide reductase, reversible | L-Methionine Sulfoxide + Reduced thioredoxin <-> H2O + L-methionine + Oxidized thioredoxin | cytoplasm | 1.8.4.13, 1.8.4.14 | g.29647.CDS.2168 or g.29647.CDS.5337 or g.29647.CDS.1748 | -
MTHPTGHM: 5 methyltetrahydropteroyltriglutamate homocysteine S methyltransferase | 5 Methyltetrahydropteroyltri L glutamate + L-homocysteine -> L-methionine + Tetrahydropteroyltri L glutamate | cytoplasm | 2.1.1.14 | 1122917.3.1620_18.peg or 1122917.3.4120_20.peg | -
AHCYSNS_r: S-adenosylhomocysteine nucleosidase reversible | S-Adenosyl-L-homocysteine + H2O <-> Adenine + S-Ribosyl-L-homocysteine | cytoplasm | 3.2.2.9 | g.29647.CDS.5051 and g.29647.CDS.5051 | -
HKMPPI: 2-Hydroxy-3-keto-5-methylthiopentenyl-1-phosphate isomerase | 2-Hydroxy-3-keto-5-methylthiopentenyl-1-phosphate -> 2,3-diketo-5-methylthio-1-phosphopentane | cytoplasm | 5.3.2.5 | g.29647.CDS.4417 | -
DKMPPD3: Acireductone Synthase (Homo Sapiens) | 2,3-diketo-5-methylthio-1-phosphopentane + H2O -> 1,2-Dihydroxy-5-(Methylthio)Pent-1-En-3-One + H+ + phosphate | cytoplasm | - | g.29647.CDS.4756 | -
DKMPPD2: Acireductone Dixoygenase 1 (Homo Sapiens) | 1,2-Dihydroxy-5-(Methylthio)Pent-1-En-3-One + O2 -> 2-keto-4-methylthiobutyrate + Formate + H+ | cytoplasm | - | g.29647.CDS.4433 | -
UNK3: 2-keto-4-methylthiobutyrate transamination | 2-keto-4-methylthiobutyrate + L-glutamate -> 2-Oxoglutarate + L-methionine | cytoplasm | 2.6.1.5, 2.6.1.57 | g.29647.CDS.4871 | -
HSERTA: homoserine O-trans-acetylase | Acetyl-CoA + L-homoserine <-> O-Acetyl-L-homoserine + CoA | cytoplasm | 2.3.1.31 | 1122917.3.5123.peg | -
AHSERL2: O-acetylhomoserine (thiol)-lyase | O-Acetyl-L-homoserine + Hydrogen sulfide -> Acetate + H+ + L-homocysteine | cytoplasm | 2.5.1.49 | 1122917.3.5945.peg | -
HSST: homoserine O-succinyltransferase | L-homoserine + Succinyl-CoA -> CoA + O-Succinyl-L-homoserine | cytoplasm | 2.3.1.46 | 1122917.3.6297.peg | -
SHSL2: O-succinylhomoserine lyase (H2S), irreversible | Hydrogen sulfide + O-Succinyl-L-homoserine -> H+ + L-homocysteine + Succinate | cytoplasm | 4.2.99.9 | 1122917.3.peg.6296 | -
SHSL4: O-succinylhomoserine lyase (elimination) | H2O + O-Succinyl-L-homoserine -> 2-Oxobutanoate + H+ + Ammonium + Succinate | cytoplasm | - | g.29647.CDS.6347 | -
MCLOR: 3-Mercaptolactate:NAD+ Oxidoreductase | 3-Mercaptolactate + NAD+ <-> H+ + 3-mercaptopyruvate + NADH | cytoplasm | 1.1.1.27 | g.29647.CDS.1150 | -
RE3009C | Phosphoadenosine phosphosulfate + Reduced thioredoxin -> 2 H+ + adenosine 3,5-bismonophosphate(4-) + Sulfite + Oxidized thioredoxin | cytoplasm | - | g.29647.CDS.1395 and g.29647.CDS.1395 | -
SERATi: Serine acetyltransferase (EC 2.3.1.30) | Acetyl-CoA + L-serine -> O-Acetyl-L-serine + CoA | cytoplasm | 2.3.1.30 | 1122917.3.1193_1.peg | -
CYSS: cysteine synthase | O-Acetyl-L-serine + Hydrogen sulfide -> Acetate + L-cysteine + H+ | cytoplasm | 2.5.1.47 | 1122917.3.3099_5.peg or 1122917.3.3282_5.peg or 1122917.3.3550_5.peg or 1122917.3.441_5.peg or 1122917.3.51_5.peg or 1122917.3.840_5.peg | -
r0060: L-Serine Ammonia-Lyase Ec:4.3.1.17 | L-serine -> Ammonium + Pyruvate | cytoplasm | 4.3.1.17 | g.29647.CDS.3708 and g.29647.CDS.3590 | -

Genes: g.29647.CDS.1435, g.29647.CDS.5564, g.29647.CDS.3580, g.29647.CDS.3699, g.29647.CDS.3246, g.29647.CDS.5051, 1122917.3.5945.peg, 1122917.3.peg.5945, 1122917.3.3099_5.peg, 1122917.3.3282_5.peg, 1122917.3.3550_5.peg, 1122917.3.441_5.peg, 1122917.3.51_5.peg, 1122917.3.840_5.peg, 1122917.3.peg.3099, 1122917.3.peg.3282, 1122917.3.peg.3550, 1122917.3.peg.441, 1122917.3.peg.51, 1122917.3.peg.840, 1122917.3.2484_12.peg, g.29647.CDS.4433, g.29647.CDS.4756, g.29647.CDS.4417, 1122917.3.5123.peg, 1122917.3.6297.peg, g.29647.CDS.1150, g.29647.CDS.1414, 1122917.3.6296.peg, 1122917.3.4376.peg, g.29647.CDS.2168, g.29647.CDS.5337, g.29647.CDS.1748, 1122917.3.1620_18.peg, 1122917.3.4120_20.peg, g.29647.CDS.1395, 1122917.3.1193_1.peg, 1122917.3.peg.6296, g.29647.CDS.6347, g.29647.CDS.4871, g.29647.CDS.3708, g.29647.CDS.3590